Organism: Prosthecochloris aestuarii DSM 271, genome GCF_000020625.1 (Chlorobiota); 10 of 12 orthologous groups of one pathway present.

- ArgA, N-acetylglutamate synthase (COG1246; EC 2.3.1.1): PAES_RS10355 (WP_012506619.1, 161 aa)
  L-glutamate + acetyl-CoA = N-acetyl-L-glutamate + CoA + H(+)
- ArgJ, Glutamate N-acetyltransferase (ornithine transacetylase) (COG1364; EC 2.3.1.1;EC 2.3.1.35): PAES_RS05405 (WP_244148030.1, 427 aa)
  L-glutamate + acetyl-CoA = N-acetyl-L-glutamate + CoA + H(+); N(2)-acetyl-L-ornithine + L-glutamate = N-acetyl-L-glutamate + L-ornithine
- ArgB, N-acetylglutamate kinase (COG0548; EC 2.7.2.8): PAES_RS05400 (WP_041702469.1, 298 aa)
  N-acetyl-L-glutamate + ATP = N-acetyl-L-glutamyl 5-phosphate + ADP
- ArgC, N-acetyl-gamma-glutamylphosphate reductase (COG0002; EC 1.2.1.38): PAES_RS05410 (WP_012505648.1, 338 aa)
  N-acetyl-L-glutamate 5-semialdehyde + phosphate + NADP(+) = N-acetyl-L-glutamyl 5-phosphate + NADPH + H(+)
- ArgD, Acetylornithine aminotransferase (COG4992; EC 2.6.1.11;EC 2.6.1.17): PAES_RS02955 (WP_012505186.1, 397 aa)
  N(2)-acetyl-L-ornithine + 2-oxoglutarate = N-acetyl-L-glutamate 5-semialdehyde + L-glutamate; N-succinyl-(2S,6S)-2,6-diaminopimelate + 2-oxoglutarate = (S)-2-succinylamino-6-oxoheptanedioate + L-glutamate
- CarA, Carbamoylphosphate synthase small subunit (COG0505; EC 6.3.5.5): PAES_RS10520 (WP_012506650.1, 371 aa)
  hydrogencarbonate + L-glutamine + 2 ATP + H2O = carbamoyl phosphate + L-glutamate + 2 ADP + phosphate + 2 H(+)
- CarB, Carbamoylphosphate synthase large subunit (COG0458; EC 6.3.5.5): PAES_RS02440 (WP_012505082.1, 495 aa), PAES_RS02900 (WP_012505175.1, 618 aa)
  hydrogencarbonate + L-glutamine + 2 ATP + H2O = carbamoyl phosphate + L-glutamate + 2 ADP + phosphate + 2 H(+)
- ArgF, Ornithine carbamoyltransferase (COG0078; EC 2.1.3.3): PAES_RS05395 (WP_012505645.1, 344 aa)
  carbamoyl phosphate + L-ornithine = L-citrulline + phosphate + H(+)
- ArgG, Argininosuccinate synthase (COG0137; EC 6.3.4.5): PAES_RS05385 (WP_012505643.1, 401 aa)
  L-citrulline + L-aspartate + ATP = 2-(N(omega)-L-arginino)succinate + AMP + diphosphate + H(+)
- ArgH, Argininosuccinate lyase (COG0165; EC 4.3.2.1): PAES_RS05265 (WP_012505623.1, 460 aa)
  2-(N(omega)-L-arginino)succinate = fumarate + L-arginine
Not found in this genome: ArgD (COG0160), ArgE (COG0624)

Pathway or system: Arginine biosynthesis.
